Myo-inositol degradation into D-glucuronate in Aspergillus tanneri

Class: Polyol metabolism. Proteins placed by automatic annotation (unreviewed entries).

Sub-pathway: D-glucuronate from myo-inositol
Step 1 of 1: inositol oxygenase (EC 1.13.99.1). Genes: EYZ11_002102 (A0A4S3JRL5)
  myo-inositol + O2 = D-glucuronate + H2O + H(+) [RHEA:23696]
